Protein homeostasis > ubiquitin-proteasome system > ubiquitin-fold protein deconjugation > ubiquitin deconjugation > OTU deubiquitinase activities > deubiquitinase (OTU3-4)
Manihot esculenta, MapMan bin assignment (MapMan store resource 540)

Identifier: 19.2.3.1.2.3
Parent bin: Protein homeostasis > ubiquitin-proteasome system > ubiquitin-fold protein deconjugation > ubiquitin deconjugation > OTU deubiquitinase activities

Genes assigned to this bin (5):
manes.s079900, LOC110629736, LOC110623493, LOC110622039, LOC110628898
